Glycerol fermentation in Fusarium proliferatum ET1

Class: Polyol metabolism. Proteins placed by automatic annotation (unreviewed entries).

Sub-pathway: glycerone phosphate from glycerol (oxidative route)
Step 2 of 2: glycerone kinase (EC 2.7.1.29); triokinase (EC 2.7.1.28). Genes: FPRO_04599 (A0A1L7VHB1), FPRO_11587 (A0A1L7W0G9), FPRO_13340 (A0A1L7W4W7)
  dihydroxyacetone + ATP = dihydroxyacetone phosphate + ADP + H(+) [RHEA:15773]
  D-glyceraldehyde + ATP = D-glyceraldehyde 3-phosphate + ADP + H(+) [RHEA:13941]
